umbelliferone biosynthesis

Organism: Zea mays NC358
Source: MaizeGDB_E2P2_NC358 E2P2 pathway table (computationally predicted pathway/genome database)

Identifier: PWY-6982
Pathway class: Coumarins Biosynthesis
Linked pathways: 4-coumarate -> phenylpropanoid biosynthesis, initial reactions
Evidence in the reference record: computational

Summary (from the reference record of this pathway):
Umbelliferone is a coumarin found in all higher plants and an important intermediate in the synthesis of more complex derivatives, such as poly-hydroxylated/methoxylated/prenylated coumarins, furanocoumarins and pyranocoumarins. Early tracer experiments performed with Anthoxanthum nitens (vanilla grass) and Melilotus officinalis [PMID 13805037] and with Lavandula angustifolia (lavender) [PMID 13873722] showed that cinnamate is incorporated into coumarin and 7-hydroxycoumarins and that para-hydroxylation was a prerequisite for ortho-hydroxylation. These observations lead to proposing that umbelliferone is formed after the ortho-hydroxylation of 4-coumarate that leads to synthesis of 2,4-dihydroxycinnamate, and that the latter is subsequently transformed into umbelliferone by the spontaneous closure of the lactone ring, which occurs under acidic or neutral conditions (reviewed in ). 4-coumaroyl 2'-hydroxylase, a 2-oxoglutarate-dependent dioxygenase enzyme that catalyzes this hydroxylation, was identified much later from the common rue, Ruta graveolens [PMID 22168819]. The purified enzyme could not accept 4-coumarate, but catalyzed the hydroxylation of the activated form 4-coumaroyl-CoA, producing 2,4-dihydroxycinnamate which undergoes spontaneous lactonization to form umbelliferone. The same enzyme can also hydroxylate 6'-hydroxyferuloyl-CoA, forming 6'-hydroxyferuloyl-CoA that lactonizes spontaneously to form scopoletin [PMID 22168819] (see scopoletin biosynthesis). and

Steps:
1. 4-coumarate + coenzyme A + ATP => (E)-4-coumaroyl-CoA + AMP + diphosphate (EC 6.2.1.12; 4-COUMARATE--COA-LIGASE-RXN)
   enzyme: 4-coumarate--CoA ligase, encoded by Zm00037ab002420, Zm00037ab004400, Zm00037ab040830, Zm00037ab179300, Zm00037ab189570, Zm00037ab236340, Zm00037ab303050, Zm00037ab393010, Zm00037ab407160
2. (E)-4-coumaroyl-CoA + 2-oxoglutarate + dioxygen => 2,4-dihydroxycinnamoyl-CoA + succinate + CO2 (EC 1.14.11; RXN-12963)
   no enzyme is linked to this step in the database
3. 2,4-dihydroxycinnamoyl-CoA => umbelliferone + coenzyme A (RXN-12965; spontaneous)

Genes (9): Zm00037ab002420, Zm00037ab004400, Zm00037ab040830, Zm00037ab179300, Zm00037ab189570, Zm00037ab236340, Zm00037ab303050, Zm00037ab393010, Zm00037ab407160
